AGORA2 Lactobacillus rodentium DSM 24759: Cell wall biosynthesis
Organism: Lactobacillus rodentium DSM 24759
64 reactions and 24 genes.
Reactions are grouped by the subsystem they have in other AGORA2 strains.

reaction | equation | compartment | EC | gene rule | PMID
CDPGLYCGPT: CDP-glycerol polyglycerophosphate glycerophosphotransferase | N-Acetyl-beta-D-mannosaminyl-1,4-N-acetyl-D- glucosaminyldiphosphoundecaprenol + 45 CDPglycerol ⇌ 45 CMP + 45 proton + Prenol-45n teichoic acid | cytoplasm | - | Lactobacillus_rodentium_DSM_24759__.RAST.CDS.747 and unknown gene | -
ALAPGPL: D-alanine-polyphosphoribitol ligase | 45 D-alanine + 45 ATP + Prenol-45n teichoic acid → 45 AMP + 45 Water + 45 Diphosphate + Prenol-45n teichoic acid-alanine substituted | cytoplasm | - | Lactobacillus_rodentium_DSM_24759__.RAST.CDS.782 and Lactobacillus_rodentium_DSM_24759__.RAST.CDS.781 and (Lactobacillus_rodentium_DSM_24759__.RAST.CDS.779 or Lactobacillus_rodentium_DSM_24759__.RAST.CDS.778) and Lactobacillus_rodentium_DSM_24759__.RAST.CDS.780 | -
TECAAE: Teichoic acid D-alanine substituted export | Peptidoglycan polymer (n-1 subunits) + Prenol-45n teichoic acid-alanine substituted ⇌ glycerol teichoic acid (n=45), linked, D-ala substituted + Undecaprenyl phosphate | cytoplasm | - | - | -
ACGAMT: UDP-N-acetylglucosamine:undecaprenylphosphate N-acetylglucosamine -1-phosphate transferase | UDP-N-acetyl-alpha-D-glucosamine(2-) + Undecaprenyl phosphate → UMP + Undecaprenyl diphospho N-acetyl-glucosamine | cytoplasm | 2.7.8.33 | Lactobacillus_rodentium_DSM_24759__.RAST.CDS.1319 | -
TECA4S: Minor teichoic acid synthesis (n=30) | Water + 30 UDP-N-acetyl-D-galactosamine(2-) + 30 UDPglucose ⇌ minor teichoic acid (acetylgalactosamine glucose phosphate, n=30) + 30 UDP + 30 UMP | cytoplasm | - | - | -
PAPPT2: phospho-N-acetylmuramoyl-pentapeptide-transferase (gamma-glutamate) | UDP-N-acetylmuramoyl-L-alanyl-gamma-D-glutamyl-L-lysyl-D-alanyl-D-alanine + Undecaprenyl phosphate → Undecaprenyl-diphospho-N-acetylmuramoyl-L-alanyl-gamma-D-glutamyl-L-lysyl-D-alanyl-D-alanine + UMP | cytoplasm | 2.7.8.13 | Lactobacillus_rodentium_DSM_24759__.RAST.CDS.582 | -
UAGPT2: UDP-N-acetylglucosamine-N-acetylmuramyl-(pentapeptide)pyrophosphoryl-undecaprenol N-acetylglucosamine transferase | Undecaprenyl-diphospho-N-acetylmuramoyl-L-alanyl-gamma-D-glutamyl-L-lysyl-D-alanyl-D-alanine + UDP-N-acetyl-alpha-D-glucosamine(2-) → proton + Undecaprenyl-diphospho-N-acetylmuramoyl-(N-acetylglucosamine)-L-alanyl-gamma-D-glutamyl-L-lysyl-D-alanyl-D-alanine + UDP | cytoplasm | 2.4.1.227 | Lactobacillus_rodentium_DSM_24759__.RAST.CDS.584 | -
GLNSP2: glutamine synthetase (uaaGgla) | ATP + Ammonium + Undecaprenyl-diphospho-N-acetylmuramoyl-(N-acetylglucosamine)-L-alanyl-gamma-D-glutamyl-L-lysyl-D-alanyl-D-alanine → ADP + proton + hydrogenphosphate + Undecaprenyl-diphospho-N-acetylmuramoyl-(N-acetylglucosamine)-L-alanyl-D-isoglutaminyl-L-lysyl-D-alanyl-D-alanine | cytoplasm | 6.3.1.2 | Lactobacillus_rodentium_DSM_24759__.RAST.CDS.362 | -
PAPPT3: phospho-N-acetylmuramoyl-pentapeptide-transferase (meso-2,6-diaminopimelate) | Undecaprenyl phosphate + UDP-N-acetylmuramoyl-L-alanyl-D-glutamyl-meso-2,6-diaminopimeloyl-D-alanyl-D-alanine → Undecaprenyl-diphospho-N-acetylmuramoyl-L-alanyl-D-glutamyl-meso-2,6-diaminopimeloyl-D-alanyl-D-alanine + UMP | cytoplasm | 2.7.8.13 | Lactobacillus_rodentium_DSM_24759__.RAST.CDS.582 | -
UAGPT3: UDP-N-acetylglucosamine-N-acetylmuramyl-(pentapeptide)pyrophosphoryl-undecaprenol N-acetylglucosamine transferase | UDP-N-acetyl-alpha-D-glucosamine(2-) + Undecaprenyl-diphospho-N-acetylmuramoyl-L-alanyl-D-glutamyl-meso-2,6-diaminopimeloyl-D-alanyl-D-alanine → proton + Undecaprenyl-diphospho-N-acetylmuramoyl-(N-acetylglucosamine)-L-ala-D-glu-meso-2,6-diaminopimeloyl-D-ala-D-ala + UDP | cytoplasm | 2.4.1.227 | Lactobacillus_rodentium_DSM_24759__.RAST.CDS.584 | -
GLNSP3: glutamine synthetase (uaagmda) | ATP + Ammonium + Undecaprenyl-diphospho-N-acetylmuramoyl-(N-acetylglucosamine)-L-ala-D-glu-meso-2,6-diaminopimeloyl-D-ala-D-ala → ADP + proton + hydrogenphosphate + Undecaprenyl-diphospho-N-acetylmuramoyl-(N-acetylglucosamine)-L-alanyl-D-glutaminyl-meso-2,6-diaminopimeloyl-D-alanyl-D-alanine | cytoplasm | 6.3.1.2 | Lactobacillus_rodentium_DSM_24759__.RAST.CDS.362 | -
PEPGLY: Peptidoglycan subunit synthesis | Peptidoglycan polymer (n-1 subunits) + proton + Undecaprenyl-diphospho-N-acetylmuramoyl-(N-acetylglucosamine)-L-ala-D-glu-meso-2,6-diaminopimeloyl-D-ala-D-ala → Peptidoglycan polymer (n subunits) + Carbon dioxide + Undecaprenyl diphosphate | cytoplasm | - | Lactobacillus_rodentium_DSM_24759__.RAST.CDS.457 or Lactobacillus_rodentium_DSM_24759__.RAST.CDS.246 or Lactobacillus_rodentium_DSM_24759__.RAST.CDS.1240 | -
UDCPDP: undecaprenyl-diphosphatase | Water + Undecaprenyl diphosphate → proton + hydrogenphosphate + Undecaprenyl phosphate | cytoplasm | 3.6.1.27 | - | -
TECAGE: Teichoic acid glucose substituted export | Peptidoglycan polymer (n-1 subunits) + Prenol-45n teichoic acid-glucose substituted ⇌ glycerol teichoic acid (n=45), linked, glucose substituted + Undecaprenyl phosphate | cytoplasm | - | - | -
TECAUE: Teichoic acid unsubstituted export | Peptidoglycan polymer (n-1 subunits) + Prenol-45n teichoic acid ⇌ glycerol teichoic acid (n=45), linked, unsubstituted + Undecaprenyl phosphate | cytoplasm | - | - | -
PGPGT: Polyglycerol-phosphate alpha-glucosyltransferase | Prenol-45n teichoic acid + 45 UDPglucose ⇌ 45 proton + Prenol-45n teichoic acid-glucose substituted + 45 UDP | cytoplasm | - | Lactobacillus_rodentium_DSM_24759__.RAST.CDS.427 or Lactobacillus_rodentium_DSM_24759__.RAST.CDS.426 or Lactobacillus_rodentium_DSM_24759__.RAST.CDS.744 | -
G1PACT: glucosamine-1-phosphate N-acetyltransferase | Acetyl-CoA + D-Glucosamine 1-phosphate → N-Acetyl-D-glucosamine 1-phosphate + Coenzyme A + proton | cytoplasm | 2.3.1.157 | Lactobacillus_rodentium_DSM_24759__.RAST.CDS.1373 and Lactobacillus_rodentium_DSM_24759__.RAST.CDS.1373 | -
GLNSP1: glutamine synthetase (uaaAgld) | ATP + Ammonium + Undecaprenyl-diphospho-N-acetylmuramoyl-(N-acetylglucosamine)-L-alanyl-D-glutamyl-L-lysyl-D-alanyl-D-alanine → ADP + proton + hydrogenphosphate + Undecaprenyl-diphospho-N-acetylmuramoyl-(N-acetylglucosamine)-L-alanyl-D-glutaminyl-L-lysyl-D-alanyl-D-alanine | cytoplasm | 6.3.1.2 | Lactobacillus_rodentium_DSM_24759__.RAST.CDS.362 | -
HDG3PACT: Hexadecanoyl(palmitoyl)-glycerol-3-phosphate O-acyltransferase | Glycerol 3-phosphate + fa6coa,Iso-C16:0 CoA Isohexadecanoyl-CoA ⇌ 1-hexadecanoyl-sn-glycerol 3-phosphate + Coenzyme A | cytoplasm | - | Lactobacillus_rodentium_DSM_24759__.RAST.CDS.984 and Lactobacillus_rodentium_DSM_24759__.RAST.CDS.288 | -
PGAMT: phosphoglucosamine mutase | D-Glucosamine 1-phosphate ⇌ D-Glucosamine 6-phosphate | cytoplasm | 5.4.2.10 | Lactobacillus_rodentium_DSM_24759__.RAST.CDS.493 | -
SGAT: Stearoyl-glycerol-3-phosphate O-acyltransferase | Glycerol 3-phosphate + Stearoyl-CoA (n-C18:0CoA) → 1-octadecanoyl-sn-glycerol 3-phosphate + Coenzyme A | cytoplasm | - | Lactobacillus_rodentium_DSM_24759__.RAST.CDS.984 and Lactobacillus_rodentium_DSM_24759__.RAST.CDS.288 | -
TDG3PACT: Tetradecanoyl-CoA(myristoyl)-glycerol-3-phosphate O-acyltransferase | Glycerol 3-phosphate + Tetradecanoyl-CoA (n-C14:0CoA) ⇌ 1-tetradecanoyl-sn-glycerol 3-phosphate + Coenzyme A | cytoplasm | - | Lactobacillus_rodentium_DSM_24759__.RAST.CDS.984 and Lactobacillus_rodentium_DSM_24759__.RAST.CDS.288 | -
TECA1S140: myristoyl-lipoteichoic acid synthesis (n=24), linked, unsubstituted | 24 CDPglycerol + Diglucosyl-1,2 dimyristoylglycerol ⇌ 24 CMP + 24 proton + Myristoyllipoteichoic acid (n=24), linked, unsubstituted | cytoplasm | 2.7.8.12 | Lactobacillus_rodentium_DSM_24759__.RAST.CDS.747 | -
TECA2S140: Myristoyl-lipoteichoic acid synthesis n=24 linked glucose substituted | Myristoyllipoteichoic acid (n=24), linked, unsubstituted + 24 UDPglucose ⇌ 24 proton + Myristoyllipoteichoic acid (n=24), linked, glucose substituted + 24 UDP | cytoplasm | - | Lactobacillus_rodentium_DSM_24759__.RAST.CDS.426 or Lactobacillus_rodentium_DSM_24759__.RAST.CDS.744 or Lactobacillus_rodentium_DSM_24759__.RAST.CDS.427 | -
TECA3S140: Myristoyl-lipoteichoic acid synthesis n=24 unlinked D-alanine substituted | 24 D-alanine + 24 ATP + Myristoyllipoteichoic acid (n=24), linked, unsubstituted → 24 AMP + 24 Water + Myristoyllipoteichoic acid (n=24), linked, D-alanine substituted + 24 Diphosphate | cytoplasm | - | Lactobacillus_rodentium_DSM_24759__.RAST.CDS.778 or Lactobacillus_rodentium_DSM_24759__.RAST.CDS.779 | -
TECA5S140: myristoyl-lipoteichoic acid synthesis (n=24), linked, N-acetylglucosamine substituted | Myristoyllipoteichoic acid (n=24), linked, unsubstituted + 24 UDP-N-acetyl-alpha-D-glucosamine(2-) ⇌ 24 proton + Myristoyllipoteichoic acid (n=24), linked, N-acetyl-D-glucosamine + 24 UDP | cytoplasm | 2.7.8.- | Lactobacillus_rodentium_DSM_24759__.RAST.CDS.1319 | -
TECA1S160: palmitoyl-lipoteichoic acid synthesis (n=24), linked, unsubstituted | 24 CDPglycerol + Diglucosyl-1,2 dipalmitoylglycerol ⇌ 24 CMP + 24 proton + Palmitoyllipoteichoic acid (n=24), linked, unsubstituted | cytoplasm | 2.7.8.12 | Lactobacillus_rodentium_DSM_24759__.RAST.CDS.747 | -
TECA2S160: Palmitoyl-lipoteichoic acid synthesis n=24 linked glucose substituted | Palmitoyllipoteichoic acid (n=24), linked, unsubstituted + 24 UDPglucose ⇌ 24 proton + Palmitoyllipoteichoic acid (n=24), linked, glucose substituted + 24 UDP | cytoplasm | - | Lactobacillus_rodentium_DSM_24759__.RAST.CDS.426 or Lactobacillus_rodentium_DSM_24759__.RAST.CDS.744 or Lactobacillus_rodentium_DSM_24759__.RAST.CDS.427 | -
TECA3S160: Palmitoyl-lipoteichoic acid synthesis n=24 unlinked D-alanine substituted | 24 D-alanine + 24 ATP + Palmitoyllipoteichoic acid (n=24), linked, unsubstituted → 24 AMP + 24 Water + Palmitoyllipoteichoic acid (n=24), linked, D-alanine substituted + 24 Diphosphate | cytoplasm | - | Lactobacillus_rodentium_DSM_24759__.RAST.CDS.778 or Lactobacillus_rodentium_DSM_24759__.RAST.CDS.779 | -
TECA5S160: palmitoyl-lipoteichoic acid synthesis (n=24), linked, N-acetylglucosamine substituted | Palmitoyllipoteichoic acid (n=24), linked, unsubstituted + 24 UDP-N-acetyl-alpha-D-glucosamine(2-) ⇌ 24 proton + Palmitoyllipoteichoic acid (n=24), linked, N-acetyl-D-glucosamine + 24 UDP | cytoplasm | 2.7.8.- | Lactobacillus_rodentium_DSM_24759__.RAST.CDS.1319 | -
TECA1S180: stearoyl-lipoteichoic acid synthesis (n=24), linked, unsubstituted | 24 CDPglycerol + Diglucosyl-1,2 distearoylglycerol ⇌ 24 CMP + 24 proton + Stearoyllipoteichoic acid (n=24), linked, unsubstituted | cytoplasm | 2.7.8.12 | Lactobacillus_rodentium_DSM_24759__.RAST.CDS.747 | -
TECA2S180: Stearoyl-lipoteichoic acsd synthesis n=24 linked glucose substituted | Stearoyllipoteichoic acid (n=24), linked, unsubstituted + 24 UDPglucose ⇌ 24 proton + Stearoyllipoteichoic acid (n=24), linked, glucose substituted + 24 UDP | cytoplasm | - | Lactobacillus_rodentium_DSM_24759__.RAST.CDS.427 or Lactobacillus_rodentium_DSM_24759__.RAST.CDS.426 or Lactobacillus_rodentium_DSM_24759__.RAST.CDS.744 | -
TECA3S180: Stearoyl-lipoteichoic acid synthesis n=24 unlinked D-alanine substituted | 24 D-alanine + 24 ATP + Stearoyllipoteichoic acid (n=24), linked, unsubstituted → 24 AMP + 24 Water + 24 Diphosphate + Stearoyllipoteichoic acid (n=24), linked, D-alanine substituted | cytoplasm | - | Lactobacillus_rodentium_DSM_24759__.RAST.CDS.778 or Lactobacillus_rodentium_DSM_24759__.RAST.CDS.779 | -
TECA5S180: stearoyl-lipoteichoic acid synthesis (n=24), linked, N-acetylglucosamine substituted | Stearoyllipoteichoic acid (n=24), linked, unsubstituted + 24 UDP-N-acetyl-alpha-D-glucosamine(2-) ⇌ 24 proton + Stearoyllipoteichoic acid (n=24), linked, N-acetyl-D-glucosamine + 24 UDP | cytoplasm | 2.7.8.- | Lactobacillus_rodentium_DSM_24759__.RAST.CDS.1319 | -
TECA1SAI15: anteisopentadecanoyl-lipoteichoic acid synthesis (n=24), linked, unsubstituted | 24 CDPglycerol + Diglucosyl-1,2 dianteisopentadecanoylglycerol ⇌ Anteisopentadecanoyllipoteichoic acid (n=24), linked, unsubstituted + 24 CMP + 24 proton | cytoplasm | 2.7.8.12 | Lactobacillus_rodentium_DSM_24759__.RAST.CDS.747 | -
TECA2SAI15: Anteisopentadecanoyl-lipoteichoic acid synthesis n=24 linked glucose substituted | Anteisopentadecanoyllipoteichoic acid (n=24), linked, unsubstituted + 24 UDPglucose ⇌ Anteisopentadecanoyllipoteichoic acid (n=24), linked, glucose substituted + 24 proton + 24 UDP | cytoplasm | - | Lactobacillus_rodentium_DSM_24759__.RAST.CDS.744 or Lactobacillus_rodentium_DSM_24759__.RAST.CDS.426 or Lactobacillus_rodentium_DSM_24759__.RAST.CDS.427 | -
TECA3SAI15: Anteisopentadecanoyl-lipoteichoic acid synthesis n=24 unlinked D-alanine substituted | Anteisopentadecanoyllipoteichoic acid (n=24), linked, unsubstituted + 24 D-alanine + 24 ATP → Anteisopentadecanoyllipoteichoic acid (n=24), linked, D-alanine substituted + 24 AMP + 24 Water + 24 Diphosphate | cytoplasm | - | Lactobacillus_rodentium_DSM_24759__.RAST.CDS.778 or Lactobacillus_rodentium_DSM_24759__.RAST.CDS.779 | -
TECA5SAI15: anteisopentadecanoyl-lipoteichoic acid synthesis (n=24), linked, N-acetylglucosamine substituted | Anteisopentadecanoyllipoteichoic acid (n=24), linked, unsubstituted + 24 UDP-N-acetyl-alpha-D-glucosamine(2-) ⇌ Anteisopentadecanoyllipoteichoic acid (n=24), linked, N-acetyl-D-glucosamine + 24 proton + 24 UDP | cytoplasm | 2.7.8.- | Lactobacillus_rodentium_DSM_24759__.RAST.CDS.1319 | -
TECA1SAI17: anteisoheptadecanoyl-lipoteichoic acid synthesis (n=24), linked, unsubstituted | 24 CDPglycerol + Diglucosyl-1,2 dianteisoheptadecanoylglycerol ⇌ Anteisoheptadecanoyllipoteichoic acid (n=24), linked, unsubstituted + 24 CMP + 24 proton | cytoplasm | 2.7.8.12 | Lactobacillus_rodentium_DSM_24759__.RAST.CDS.747 | -
TECA2SAI17: Anteisoheptadecanoyl-lipoteichoic acid synthesis n=24 linked glucose substituted | Anteisoheptadecanoyllipoteichoic acid (n=24), linked, unsubstituted + 24 UDPglucose ⇌ Anteisoheptadecanoyllipoteichoic acid (n=24), linked, glucose substituted + 24 proton + 24 UDP | cytoplasm | - | Lactobacillus_rodentium_DSM_24759__.RAST.CDS.427 or Lactobacillus_rodentium_DSM_24759__.RAST.CDS.744 or Lactobacillus_rodentium_DSM_24759__.RAST.CDS.426 | -
TECA3SAI17: Anteisoheptadecanoyl-lipoteichoic acid synthesis n=24 unlinked D-alanine substituted | Anteisoheptadecanoyllipoteichoic acid (n=24), linked, unsubstituted + 24 D-alanine + 24 ATP → Anteisoheptadecanoyllipoteichoic acid (n=24), linked, D-alanine substituted + 24 AMP + 24 Water + 24 Diphosphate | cytoplasm | - | Lactobacillus_rodentium_DSM_24759__.RAST.CDS.778 or Lactobacillus_rodentium_DSM_24759__.RAST.CDS.779 | -
TECA5SAI17: anteisoheptadecanoyl-lipoteichoic acid synthesis (n=24), linked, N-acetylglucosamine substituted | Anteisoheptadecanoyllipoteichoic acid (n=24), linked, unsubstituted + 24 UDP-N-acetyl-alpha-D-glucosamine(2-) ⇌ Anteisoheptadecanoyllipoteichoic acid (n=24), linked, N-acetyl-D-glucosamine + 24 proton + 24 UDP | cytoplasm | 2.7.8.- | Lactobacillus_rodentium_DSM_24759__.RAST.CDS.1319 | -
TECA1SI14: isotetradecanoyl-lipoteichoic acid synthesis (n=24), linked, unsubstituted | 24 CDPglycerol + Diglucosyl-1,2 diisotetradecanoylglycerol ⇌ 24 CMP + 24 proton + Isotetradecanoyllipoteichoic acid (n=24), linked, unsubstituted | cytoplasm | 2.7.8.12 | Lactobacillus_rodentium_DSM_24759__.RAST.CDS.747 | -
TECA2SI14: Isotetradecanoyl-lipoteichoic acid synthesis n=24 linked glucose substituted | Isotetradecanoyllipoteichoic acid (n=24), linked, unsubstituted + 24 UDPglucose ⇌ 24 proton + Isotetradecanoyllipoteichoic acid (n=24), linked, glucose substituted + 24 UDP | cytoplasm | - | Lactobacillus_rodentium_DSM_24759__.RAST.CDS.744 or Lactobacillus_rodentium_DSM_24759__.RAST.CDS.426 or Lactobacillus_rodentium_DSM_24759__.RAST.CDS.427 | -
TECA3SI14: Isotetradecanoyl-lipoteichoic acid synthesis n=24 unlinked D-alanine substituted | 24 D-alanine + 24 ATP + Isotetradecanoyllipoteichoic acid (n=24), linked, unsubstituted → 24 AMP + 24 Water + Isotetradecanoyllipoteichoic acid (n=24), linked, D-alanine substituted + 24 Diphosphate | cytoplasm | - | Lactobacillus_rodentium_DSM_24759__.RAST.CDS.779 or Lactobacillus_rodentium_DSM_24759__.RAST.CDS.778 | -
TECA5SI14: isotetradecanoyl-lipoteichoic acid synthesis (n=24), linked, N-acetylglucosamine substituted | Isotetradecanoyllipoteichoic acid (n=24), linked, unsubstituted + 24 UDP-N-acetyl-alpha-D-glucosamine(2-) ⇌ 24 proton + Isotetradecanoyllipoteichoic acid (n=24), linked, N-acetyl-D-glucosamine + 24 UDP | cytoplasm | 2.7.8.- | Lactobacillus_rodentium_DSM_24759__.RAST.CDS.1319 | -
TECA1SI15: isopentadecanoyl-lipoteichoic acid synthesis (n=24), linked, unsubstituted | 24 CDPglycerol + Diglucosyl-1,2 diisopentadecanoylglycerol ⇌ 24 CMP + 24 proton + Isopentadecanoyllipoteichoic acid (n=24), linked, unsubstituted | cytoplasm | 2.7.8.12 | Lactobacillus_rodentium_DSM_24759__.RAST.CDS.747 | -
TECA2SI15: Isopentadecanoyl-lipoteichoic acid synthesis n=24 linked glucose substituted | Isopentadecanoyllipoteichoic acid (n=24), linked, unsubstituted + 24 UDPglucose ⇌ 24 proton + Isopentadecanoyllipoteichoic acid (n=24), linked, glucose substituted + 24 UDP | cytoplasm | - | Lactobacillus_rodentium_DSM_24759__.RAST.CDS.427 or Lactobacillus_rodentium_DSM_24759__.RAST.CDS.744 or Lactobacillus_rodentium_DSM_24759__.RAST.CDS.426 | -
TECA3SI15: Isopentadecanoyl-lipoteichoic acid synthesis n=24 unlinked D-alanine substituted | 24 D-alanine + 24 ATP + Isopentadecanoyllipoteichoic acid (n=24), linked, unsubstituted → 24 AMP + 24 Water + Isopentadecanoyllipoteichoic acid (n=24), linked, D-alanine substituted + 24 Diphosphate | cytoplasm | - | Lactobacillus_rodentium_DSM_24759__.RAST.CDS.779 or Lactobacillus_rodentium_DSM_24759__.RAST.CDS.778 | -
TECA5SI15: isopentadecanoyl-lipoteichoic acid synthesis (n=24), linked, N-acetylglucosamine substituted | Isopentadecanoyllipoteichoic acid (n=24), linked, unsubstituted + 24 UDP-N-acetyl-alpha-D-glucosamine(2-) ⇌ 24 proton + Isopentadecanoyllipoteichoic acid (n=24), linked, N-acetyl-D-glucosamine + 24 UDP | cytoplasm | 2.7.8.- | Lactobacillus_rodentium_DSM_24759__.RAST.CDS.1319 | -
TECA1SI16: isohexadecanoyl-lipoteichoic acid synthesis (n=24), linked, unsubstituted | 24 CDPglycerol + Diglucosyl-1,2 diisohexadecanoylglycerol ⇌ 24 CMP + 24 proton + Isohexadecanoyllipoteichoic acid (n=24), linked, unsubstituted | cytoplasm | 2.7.8.12 | Lactobacillus_rodentium_DSM_24759__.RAST.CDS.747 | -
TECA2SI16: Isohexadecanoyl-lipoteichoic acid synthesis n=24 linked glucose substituted | Isohexadecanoyllipoteichoic acid (n=24), linked, unsubstituted + 24 UDPglucose ⇌ 24 proton + Isohexadecanoyllipoteichoic acid (n=24), linked, glucose substituted + 24 UDP | cytoplasm | - | Lactobacillus_rodentium_DSM_24759__.RAST.CDS.426 or Lactobacillus_rodentium_DSM_24759__.RAST.CDS.744 or Lactobacillus_rodentium_DSM_24759__.RAST.CDS.427 | -
TECA3SI16: Isohexadecanoyl-lipoteichoic acid synthesis n=24 unlinked D-alanine substituted | 24 D-alanine + 24 ATP + Isohexadecanoyllipoteichoic acid (n=24), linked, unsubstituted → 24 AMP + 24 Water + Isohexadecanoyllipoteichoic acid (n=24), linked, D-alanine substituted + 24 Diphosphate | cytoplasm | - | Lactobacillus_rodentium_DSM_24759__.RAST.CDS.778 or Lactobacillus_rodentium_DSM_24759__.RAST.CDS.779 | -
TECA5SI16: isohexadecanoyl-lipoteichoic acid synthesis (n=24), linked, N-acetylglucosamine substituted | Isohexadecanoyllipoteichoic acid (n=24), linked, unsubstituted + 24 UDP-N-acetyl-alpha-D-glucosamine(2-) ⇌ 24 proton + Isohexadecanoyllipoteichoic acid (n=24), linked, N-acetyl-D-glucosamine + 24 UDP | cytoplasm | 2.7.8.- | Lactobacillus_rodentium_DSM_24759__.RAST.CDS.1319 | -
TECA1SI17: isoheptadecanoyl-lipoteichoic acid synthesis (n=24), linked, unsubstituted | 24 CDPglycerol + Diglucosyl-1,2 diisoheptadecanoylglycerol ⇌ 24 CMP + 24 proton + Isoheptadecanoyllipoteichoic acid (n=24), linked, unsubstituted | cytoplasm | 2.7.8.12 | Lactobacillus_rodentium_DSM_24759__.RAST.CDS.747 | -
TECA2SI17: Isoheptadecanoyl-lipoteichoic acid synthesis n=24 linked glucose substituted | Isoheptadecanoyllipoteichoic acid (n=24), linked, unsubstituted + 24 UDPglucose ⇌ 24 proton + Isoheptadecanoyllipoteichoic acid (n=24), linked, glucose substituted + 24 UDP | cytoplasm | - | Lactobacillus_rodentium_DSM_24759__.RAST.CDS.427 or Lactobacillus_rodentium_DSM_24759__.RAST.CDS.744 or Lactobacillus_rodentium_DSM_24759__.RAST.CDS.426 | -
TECA3SI17: Isoheptadecanoyl-lipoteichoic acid synthesis n=24 unlinked D-alanine substituted | 24 D-alanine + 24 ATP + Isoheptadecanoyllipoteichoic acid (n=24), linked, unsubstituted → 24 AMP + 24 Water + Isoheptadecanoyllipoteichoic acid (n=24), linked, D-alanine substituted + 24 Diphosphate | cytoplasm | - | Lactobacillus_rodentium_DSM_24759__.RAST.CDS.779 or Lactobacillus_rodentium_DSM_24759__.RAST.CDS.778 | -
TECA5SI17: isoheptadecanoyl-lipoteichoic acid synthesis (n=24), linked, N-acetylglucosamine substituted | Isoheptadecanoyllipoteichoic acid (n=24), linked, unsubstituted + 24 UDP-N-acetyl-alpha-D-glucosamine(2-) ⇌ 24 proton + Isoheptadecanoyllipoteichoic acid (n=24), linked, N-acetyl-D-glucosamine + 24 UDP | cytoplasm | 2.7.8.- | Lactobacillus_rodentium_DSM_24759__.RAST.CDS.1319 | -
UAPGR: UDP-N-acetylenolpyruvoylglucosamine reductase | proton + Nicotinamide adenine dinucleotide phosphate - reduced + UDP-N-acetyl-3-O-(1-carboxyvinyl)-D-glucosamine → Nicotinamide adenine dinucleotide phosphate + UDP-N-acetylmuramate | cytoplasm | 1.1.1.158 | Lactobacillus_rodentium_DSM_24759__.RAST.CDS.490 | -
UAMAS: UDP-N-acetylmuramoyl-L-alanine synthetase | L-alanine + ATP + UDP-N-acetylmuramate → ADP + proton + hydrogenphosphate + UDP-N-acetylmuramoyl-L-alanine | cytoplasm | 6.3.2.8 | Lactobacillus_rodentium_DSM_24759__.RAST.CDS.435 | -
UAMAGS: UDP-N-acetylmuramoyl-L-alanyl-D-glutamate synthetase | ATP + D-Glutamate + UDP-N-acetylmuramoyl-L-alanine → ADP + proton + hydrogenphosphate + UDP-N-acetylmuramoyl-L-alanyl-D-glutamate | cytoplasm | 6.3.2.9 | Lactobacillus_rodentium_DSM_24759__.RAST.CDS.583 | -
UAAGDS: UDP-N-acetylmuramoyl-L-alanyl-D-glutamyl-meso-2,6-diaminopimelate synthetase | meso-2,6-Diaminoheptanedioate + ATP + UDP-N-acetylmuramoyl-L-alanyl-D-glutamate → ADP + proton + hydrogenphosphate + UDP-N-acetylmuramoyl-L-alanyl-D-gamma-glutamyl-meso-2,6-diaminopimelate | cytoplasm | 6.3.2.13 | - | -
UGMDDS: UDP-N-acetylmuramoyl-L-alanyl-D-glutamyl-meso-2,6-diaminopimeloyl-D-alanyl-D-alanine synthetase | D-Alanyl-D-alanine + ATP + UDP-N-acetylmuramoyl-L-alanyl-D-gamma-glutamyl-meso-2,6-diaminopimelate → ADP + proton + hydrogenphosphate + UDP-N-acetylmuramoyl-L-alanyl-D-glutamyl-meso-2,6-diaminopimeloyl-D-alanyl-D-alanine | cytoplasm | 6.3.2.15 | - | -
UDCPDPS: Undecaprenyl diphosphate synthase | Farnesyl diphosphate + 8 Isopentenyl diphosphate → 8 Diphosphate + Undecaprenyl diphosphate | cytoplasm | 2.5.1.31 | Lactobacillus_rodentium_DSM_24759__.RAST.CDS.1084 | -

Genes: Lactobacillus_rodentium_DSM_24759__.RAST.CDS.1319, Lactobacillus_rodentium_DSM_24759__.RAST.CDS.782, Lactobacillus_rodentium_DSM_24759__.RAST.CDS.781, Lactobacillus_rodentium_DSM_24759__.RAST.CDS.779, Lactobacillus_rodentium_DSM_24759__.RAST.CDS.778, Lactobacillus_rodentium_DSM_24759__.RAST.CDS.780, Lactobacillus_rodentium_DSM_24759__.RAST.CDS.747, Lactobacillus_rodentium_DSM_24759__.RAST.CDS.1373, Lactobacillus_rodentium_DSM_24759__.RAST.CDS.362, Lactobacillus_rodentium_DSM_24759__.RAST.CDS.984, Lactobacillus_rodentium_DSM_24759__.RAST.CDS.288, Lactobacillus_rodentium_DSM_24759__.RAST.CDS.582, Lactobacillus_rodentium_DSM_24759__.RAST.CDS.457, Lactobacillus_rodentium_DSM_24759__.RAST.CDS.246, Lactobacillus_rodentium_DSM_24759__.RAST.CDS.1240, Lactobacillus_rodentium_DSM_24759__.RAST.CDS.493, Lactobacillus_rodentium_DSM_24759__.RAST.CDS.427, Lactobacillus_rodentium_DSM_24759__.RAST.CDS.426, Lactobacillus_rodentium_DSM_24759__.RAST.CDS.744, Lactobacillus_rodentium_DSM_24759__.RAST.CDS.584, Lactobacillus_rodentium_DSM_24759__.RAST.CDS.583, Lactobacillus_rodentium_DSM_24759__.RAST.CDS.435, Lactobacillus_rodentium_DSM_24759__.RAST.CDS.490, Lactobacillus_rodentium_DSM_24759__.RAST.CDS.1084